Pyruvate oxidation in Paralysiella testudinis 26B

Genome GCF_016894345.1 (Betaproteobacteria); 2 of 10 orthologous groups present.

- AceF, Pyruvate/2-oxoglutarate dehydrogenase complex, dihydrolipoamide acyltransferase (E2) component (COG0508; EC 2.3.1.12): JQU52_RS08440 (WP_230338071.1, 401 aa), JQU52_RS11280 (WP_230338583.1, 543 aa), JQU52_RS11285 (WP_230338584.1, 592 aa)
  N(6)-[(R)-dihydrolipoyl]-L-lysyl-[protein] + acetyl-CoA = N(6)-[(R)-S(8)-acetyldihydrolipoyl]-L-lysyl-[protein] + CoA
- AceE, Pyruvate dehydrogenase complex, dehydrogenase (E1) component (COG2609; EC 1.2.4.1): JQU52_RS11275 (WP_230338582.1, 889 aa)
  N(6)-[(R)-lipoyl]-L-lysyl-[protein] + pyruvate + H(+) = N(6)-[(R)-S(8)-acetyldihydrolipoyl]-L-lysyl-[protein] + CO2
Not found in this genome: AcoB (COG0022), PorA (COG0674), PorB (COG1013), PorG (COG1014), AcoA (COG1071), PorD (COG1144), PflD (COG1882), PDC1 (COG3961)
